A KEGG organism pathway
Organism: Rhodococcus jostii (Prokaryotes > Bacteria > Actinomycetota > Rhodococcus)
Genes are placed on KEGG's reference pathway by orthology. The organism may not use every step.

Genes
* RHA1_ro01480: probable phospho-N-acetylmuramoyl-pentapeptide-transferase [K02851; EC 2.7.8.33, 2.7.8.35]

This pathway is O-Antigen repeat unit biosynthesis - Rhodococcus jostii.
KEGG pathway rha00542
Class: Metabolism > Glycan biosynthesis and metabolism
